Organism: Absidia repens. Proteins placed by automatic annotation (unreviewed entries).

Sub-pathway: AMP from IMP
Step 1 of 2: adenylosuccinate synthase (EC 6.3.4.4). Genes: BCR42DRAFT_375024 (A0A1X2IH44), BCR42DRAFT_368793 (A0A1X2IRE9)
  IMP + L-aspartate + GTP = N(6)-(1,2-dicarboxyethyl)-AMP + GDP + phosphate + 2 H(+) [RHEA:15753]
Step 2 of 2: adenylosuccinate lyase (EC 4.3.2.2). Genes: BCR42DRAFT_169361 (A0A1X2IUL7), BCR42DRAFT_341790 (A0A1X2J346)
  (2S)-2-[5-amino-1-(5-phospho-beta-D-ribosyl)imidazole-4-carboxamido]succinate = 5-amino-1-(5-phospho-beta-D-ribosyl)imidazole-4-carboxamide + fumarate [RHEA:23920]
  N(6)-(1,2-dicarboxyethyl)-AMP = fumarate + AMP [RHEA:16853]

Pathway: AMP biosynthesis via de novo pathway (purine metabolism) in Absidia repens.
